# Secondary metabolism > phenolics > flavonoid biosynthesis > flavonol glycosides > flavonol-3-O-glycoside rhamnosyltransferase

Organism: Oropetium thomaeum
Source: MapMan bin assignment (PLAZA 5.0)

Genes assigned to this bin (4):
Ot_Chr2_g16088, Ot_Chr3_g07362, Ot_Chr6_g01893, Ot_Chr9_g20334

Identifier: 9.2.2.7.3
Parent bin: Secondary metabolism > phenolics > flavonoid biosynthesis > flavonol glycosides
